Galactose metabolism in Volvox carteri f. nagariensis
Subsystem of Path2Models BMID000000140930, a genome-scale metabolic model of Volvox carteri f. nagariensis. It holds 14 reactions and 10 genes.
The model assigns no subsystems; reactions are grouped by the KEGG pathway of their KEGG reaction, so a group may be only a fragment of its pathway. Arrows are two-way because the pipeline did not curate directions.

- alpha-D-glucose 6-phosphate(2-) <-> alpha-D-glucose 1-phosphate(2-) in the intracellular. alpha-D-Glucose 1-phosphate 1,6-phosphomutase (EC 5.4.2.10, 5.4.2.2, 5.4.2.5, 5.4.2.6, 5.4.2.8), encoded by VOLCADRAFT_78928. KEGG R00959.
- H(+) + diphosphate(3-) + UDP-D-glucose(2-) <-> H(+) + UTP (3-) + alpha-D-glucose 1-phosphate(2-) in the intracellular. UTP:alpha-D-glucose-1-phosphate uridylyltransferase (EC 2.7.7.9), encoded by VOLCADRAFT_105295. KEGG R00289.
- 2 H(+) + D-tagatose 1,6-bisphosphate + UDP <-> UTP (3-) + D-tagatofuranose 6-phosphate(2-) in the intracellular. UTP:D-Tagatose 6-phosphate 1-phosphotransferase (EC 2.7.1.11), encoded by pfk2 or pfk1. KEGG R03238.
- H(+) + D-tagatose 1,6-bisphosphate + ADP <-> ATP + D-tagatofuranose 6-phosphate(2-) in the intracellular. ATP:D-tagatose-6-phosphate 1-phosphotransferase (EC 2.7.1.11, 2.7.1.144, 2.7.1.145, 2.7.1.56), encoded by pfk2 or pfk1. KEGG R03236.
- 2 H(+) + D-tagatose 1,6-bisphosphate + CDP <-> CTP(3-) + D-tagatofuranose 6-phosphate(2-) in the intracellular. CTP:D-Tagatose 6-phosphate 1-phosphotransferase (EC 2.7.1.11), encoded by pfk2 or pfk1. KEGG R03237.
- 2 H(+) + D-tagatose 1,6-bisphosphate + IDP <-> ITP(3-) + D-tagatofuranose 6-phosphate(2-) in the intracellular. ITP:D-Tagatose 6-phosphate 1-phosphotransferase (EC 2.7.1.11), encoded by pfk2 or pfk1. KEGG R03239.
- H(+) + alpha-D-glucose 6-phosphate(2-) + ADP <-> ATP + alpha-D-glucose in the intracellular. ATP:alpha-D-glucose 6-phosphotransferase (EC 2.7.1.1, 2.7.1.2), encoded by hxk1. KEGG R01786.
- H2O + alpha-D-glucose 6-phosphate(2-) <-> phosphate + alpha-D-glucose in the intracellular. alpha-D-Glucose 6-phosphate phosphohydrolase (EC 3.1.3.9), encoded by hxk1. KEGG R01788.
- stachyose + H2O <-> beta-D-fructofuranose + manninotriose in the intracellular. Stachyose fructohydrolase (EC 3.2.1.26), encoded by VOLCADRAFT_34733. KEGG R03635, R06101.
- sucrose + H2O <-> beta-D-fructofuranose + D-glucopyranose in the intracellular. sucrose glucohydrolase (EC 3.2.1.10, 3.2.1.20, 3.2.1.26, 3.2.1.48), encoded by VOLCADRAFT_30523. KEGG R00801, R06087.
- H2O + raffinose <-> melibiose + beta-D-fructofuranose in the intracellular. Raffinose fructohydrolase (EC 3.2.1.26), encoded by VOLCADRAFT_34733. KEGG R02410, R06100.
- UDP-D-glucose(2-) <-> UDP-alpha-D-galactose in the intracellular. UDP-glucose 4-epimerase (EC 5.1.3.2), encoded by VOLCADRAFT_77596. KEGG R00291.
- H(+) + alpha-D-galactose 1-phosphate(2-) + ADP <-> ATP + D-galactopyranose in the intracellular. ATP:D-galactose 1-phosphotransferase (EC 2.7.1.6), encoded by VOLCADRAFT_98854. KEGG R01092.
- myo-inositol + raffinose <-> sucrose + alpha-D-galactosyl-(1->3)-1D-myo-inositol in the intracellular. 1-alpha-D-Galactosyl-myo-inositol:sucrose 6-alpha-D-galactosyltransferase (EC 2.4.1.82), encoded by VOLCADRAFT_100756. KEGG R02411, R06071.

Genes: VOLCADRAFT_78928, hxk1, VOLCADRAFT_105295, pfk2, pfk1, VOLCADRAFT_34733, VOLCADRAFT_30523, VOLCADRAFT_77596, VOLCADRAFT_98854, VOLCADRAFT_100756